Acetoin degradation in Salicibibacter cibi

Class: Ketone degradation. Proteins placed by automatic annotation (unreviewed entries).

Other members. Genes: HUG20_15555 (A0A7T6ZDR3)
